Target: Laptm4b
Organism: Rattus norvegicus (translated from human by orthology)
Identifier: Q5U1W4
Protein name: Lysosomal-associated transmembrane protein 4B

Regulation collected from pathway and interaction resources:
1. Creb1 (Cyclic AMP-responsive element-binding protein 1) induces transcription of Laptm4b [ExTRI, HOCOMOCO, JASPAR, NTNU.Curated, Pavlidis2021, TRRUST, DoRothEA confidence C; PMID 23469012]